Pathway: Folate transport and metabolism - Pseudomonas fuscovaginae
KEGG pathway pfuv04981
Organism: Pseudomonas fuscovaginae (Prokaryotes > Bacteria > other Gammaproteobacteria > Pseudomonas)
Genes are placed on KEGG's reference pathway by orthology. The organism may not use every step.
Only part of this genome's gene assignments is listed here.
Class: Organismal Systems > Digestive system

[Genes]
- metH (NLK61_27925): 5-methyltetrahydrofolate--homocysteine methyltransferase [K00548; EC 2.1.1.13]
